Organism: TM7 phylum oral taxon 349 PM007, genome GCA_018127705.1 (Other_Bacteria); 3 of 7 orthologous groups of one pathway present.

- Dcd, dCTP deaminase (COG0717; EC 3.5.4.13): J5A52_02635 (QUB37952.1, 245 aa)
  dCTP + H2O + H(+) = dUTP + NH4(+)
- ThyA, Thymidylate synthase (COG0207; EC 2.1.1.45): J5A52_02625 (QUB37950.1, 313 aa)
  dUMP + (6R)-5,10-methylene-5,6,7,8-tetrahydrofolate = 7,8-dihydrofolate + dTMP
- Tmk, Thymidylate kinase (COG0125; EC 2.7.4.9): J5A52_02640 (QUB37953.1, 218 aa)
  dTMP + ATP = dTDP + ADP
Not found in this genome: NrdD (COG1328), Dut (COG0756), Dut2 (COG4508), ThyX (COG1351)

Pathway or system: Thymidylate biosynthesis.
